Organism: Mus musculus (translated from human by orthology)

Regulation collected from pathway and interaction resources:
Foxp3 (Forkhead box protein P3) regulates transcription of [this gene product] [HTRIdb; PMID 20554955]

Target: Rhbdl3
Identifier: P58873
Protein name: Rhomboid-related protein 3